Organism: Salinicoccus hispanicus. Proteins placed by automatic annotation (unreviewed entries).

Sub-pathway: 1,4-dihydroxy-2-naphthoate from chorismate
Step 2 of 7: 2-succinyl-5-enolpyruvyl-6-hydroxy-3-cyclohexene-1-carboxylic-acid synthase (EC 2.2.1.9). Genes: menD (GQ671_04400, A0A6N8U0U4)
  isochorismate + 2-oxoglutarate + H(+) = 5-enolpyruvoyl-6-hydroxy-2-succinyl-cyclohex-3-ene-1-carboxylate + CO2 [RHEA:25593]
Step 3 of 7: 2-succinyl-6-hydroxy-2,4-cyclohexadiene-1-carboxylate synthase (EC 4.2.99.20). Genes: menH (GQ671_04395, A0A6N8U2E6)
  5-enolpyruvoyl-6-hydroxy-2-succinyl-cyclohex-3-ene-1-carboxylate = (1R,6R)-6-hydroxy-2-succinyl-cyclohexa-2,4-diene-1-carboxylate + pyruvate [RHEA:25597]
Step 4 of 7: o-succinylbenzoate synthase (EC 4.2.1.113). Genes: menC (GQ671_08000, A0A6N8U6G0)
  (1R,6R)-6-hydroxy-2-succinyl-cyclohexa-2,4-diene-1-carboxylate = 2-succinylbenzoate + H2O [RHEA:10196]
Step 5 of 7: o-succinylbenzoate--CoA ligase (EC 6.2.1.26). Genes: menE (GQ671_04385, A0A6N8TY30)
  2-succinylbenzoate + ATP + CoA = 2-succinylbenzoyl-CoA + AMP + diphosphate [RHEA:17009]
Step 6 of 7: 1,4-dihydroxy-2-naphthoyl-CoA synthase (EC 4.1.3.36). Genes: menB (GQ671_04390, A0A6N8TX94)
  2-succinylbenzoyl-CoA + H(+) = 1,4-dihydroxy-2-naphthoyl-CoA + H2O [RHEA:26562]

Pathway: 1,4-dihydroxy-2-naphthoate biosynthesis (quinol/quinone metabolism) in Salinicoccus hispanicus.
